Microvascular Angina
Mus musculus, Rat Genome Database disease ontology annotations

ANGINA PECTORIS or angina-like chest pain with a normal coronary arteriogram and positive EXERCISE TEST. The cause of the syndrome is unknown. While its recognition is of clinical importance, its prognosis is excellent. (Braunwald, Heart Disease, 4th ed, p1346; Jablonski Dictionary of Syndromes & Eponymic Diseases, 2d ed). It is different from METABOLIC SYNDROME X, a syndrome characterized by INSULIN RESISTANCE and HYPERINSULINEMIA, that has increased risk for cardiovascular disease.

Identifier: DOID:9008887
Synonyms: Angina Pectoris with Normal Coronary Arteriogram; Angina Syndrome X; Angina X Syndromes; Cardiac Syndrome X
Parent terms: is a Angina Pectoris
Evidence codes: ISO sequence orthology

Genes annotated directly (4):
- Mthfr (methylenetetrahydrofolate reductase): ISO from CTD PMID:17491230; ISO PMID:17491230
- Bdkrb1 (bradykinin receptor, beta 1): ISO PMID:17852785
- Bdkrb2 (bradykinin receptor, beta 2): ISO PMID:17852785
- Tnfrsf11b (tumor necrosis factor receptor superfamily, member 11b (osteoprotegerin)): ISO PMID:15648548
